Oxidative phosphorylation - Glaciihabitans sp. INWT7
KEGG pathway gln00190
Organism: Glaciihabitans sp. INWT7 (Prokaryotes > Bacteria > Actinomycetota > Glaciihabitans)
Genes are placed on KEGG's reference pathway by orthology. The organism may not use every step.
Class: Metabolism > Energy metabolism

[Reactions]
  Succinate + Quinone => Fumarate + Hydroquinone. Quinone + Succinate <=> Hydroquinone + Fumarate (R02164, EC 1.3.5.1). Catalysed by succinate dehydrogenase flavoprotein subunit: F1C58_02770; succinate dehydrogenase iron-sulfur subunit: F1C58_02765; succinate dehydrogenase cytochrome b subunit: sdhC (F1C58_02780); succinate dehydrogenase membrane anchor subunit: F1C58_02775.
  Ubiquinone + NADH + H+ => Ubiquinol + NAD+. Ubiquinone + NADH + H+ + 4 H+ <=> Ubiquinol + NAD+ + 4 H+ (R11945, EC 7.1.1.2). Catalysed by NADH-quinone oxidoreductase subunit A: F1C58_04365; NADH-quinone oxidoreductase subunit H: F1C58_04375; NADH-quinone oxidoreductase subunit J: F1C58_04380; NADH-quinone oxidoreductase subunit L: F1C58_04390; NADH-quinone oxidoreductase subunit M: F1C58_04395; NADH-quinone oxidoreductase subunit N: F1C58_04400; NAD(P)H-quinone oxidoreductase subunit 4L: F1C58_04385.

[Other genes on the map]
  F1C58_12395: NAD(P)/FAD-dependent oxidoreductase [K03885; EC 1.6.5.9]
  F1C58_06830: Rieske (2Fe-2S) protein [K03890; EC 7.1.1.8]
  F1C58_06825: ubiquinol-cytochrome c reductase cytochrome b subunit [K03891; EC 7.1.1.8]
  F1C58_06835: c-type cytochrome [K03889; EC 7.1.1.8]
  F1C58_07810: protoheme IX farnesyltransferase [K02257; EC 2.5.1.141]
  F1C58_06815: cytochrome c oxidase subunit 4 [K27109; EC 7.1.1.9]
  F1C58_06840: heme-copper oxidase subunit III [K02276; EC 7.1.1.9]
  ctaD (F1C58_06810): cytochrome c oxidase subunit I [K02274; EC 7.1.1.9]
  coxB (F1C58_06805): cytochrome c oxidase subunit II [K02275; EC 7.1.1.9]
  F1C58_07805: heme A synthase [K02259; EC 1.17.99.9]
  F1C58_07250: cytochrome ubiquinol oxidase subunit I [K00425; EC 7.1.1.7]
  cydB (F1C58_07255): cytochrome d ubiquinol oxidase subunit II [K00426; EC 7.1.1.7]
  F1C58_05545: F0F1 ATP synthase subunit alpha [K02111; EC 7.1.2.2, 7.2.2.1]
  atpD (F1C58_05555): F0F1 ATP synthase subunit beta [K02112; EC 7.1.2.2, 7.2.2.1]
  F1C58_05550: F0F1 ATP synthase subunit gamma [K02115]
  F1C58_05540: F0F1 ATP synthase subunit delta [K02113]
  F1C58_05560: F0F1 ATP synthase subunit epsilon [K02114]
  atpB (F1C58_05525): F0F1 ATP synthase subunit A [K02108]
  F1C58_05535: F0F1 ATP synthase subunit B [K02109]
  atpE (F1C58_05530): ATP synthase F0 subunit C [K02110]
  F1C58_14780: inorganic diphosphatase [K01507; EC 3.6.1.1]
  F1C58_13595: RNA degradosome polyphosphate kinase [K00937; EC 2.7.4.1]
  ppk2 (F1C58_13745): polyphosphate kinase 2 [K22468; EC 2.7.4.34]

[Modules complete in this genome]
  Succinate dehydrogenase, prokaryotes (M00149)
  Cytochrome bc1 complex respiratory unit (M00151)
  Cytochrome c oxidase, prokaryotes (M00155)
  F-type ATPase, prokaryotes and chloroplasts (M00157)
